# Protein modification > phosphorylation > atypical kinase families > PIKK kinase

Organism: Chondrus crispus
Source: MapMan bin assignment (Mercator4 X4, Ensembl Plants 39)

Genes assigned to this bin (3):
- CHC_T00002834001 (hypothetical protein)
- CHC_T00003906001 (hypothetical protein)
- CHC_T00004892001 (hypothetical protein)

Identifier: 18.8.7.1
Parent bin: Protein modification > phosphorylation > atypical kinase families
